Organism: Clavibacter sepedonicus. Proteins placed by automatic annotation (unreviewed entries).

Sub-pathway: FMN from riboflavin (ATP route)
Step 1 of 1: riboflavin kinase (EC 2.7.1.26); FAD synthase (EC 2.7.7.2). Genes: ribF (CMS1835, B0RDI4)
  riboflavin + ATP = FMN + ADP + H(+) [RHEA:14357]
  FMN + ATP + H(+) = FAD + diphosphate [RHEA:17237]

Pathway: FMN biosynthesis (cofactor biosynthesis) in Clavibacter sepedonicus.
